XMP biosynthesis via de novo pathway in Labilithrix luteola

Class: Purine metabolism. Proteins placed by automatic annotation (unreviewed entries).

Sub-pathway: XMP from IMP
Step 1 of 1: IMP dehydrogenase (EC 1.1.1.205). Genes: guaB (AKJ09_10248, A0A0K1QDS3)
  IMP + NAD(+) + H2O = XMP + NADH + H(+) [RHEA:11708]
